Organism: Rattus norvegicus (translated from human by orthology)

Regulation collected from pathway and interaction resources:
Phosphorylation at Ser61 by Camk2a [PhosphoSite]

Target: Vamp2
Identifier: P63045
Protein name: Vesicle-associated membrane protein 2